Pathway: Lipopolysaccharide biosynthesis - Chitinophaga filiformis
KEGG pathway cfil00540
Organism: Chitinophaga filiformis (Prokaryotes > Bacteria > Bacteroidota > Chitinophaga)
The steps and any description are KEGG's general ones. This genome's genes are matched to them by orthology.
Class: Metabolism > Glycan biosynthesis and metabolism

KDO2-lipid A biosynthesis, Raetz pathway, LpxL-LpxM type (module M00060, partly present):
(1) UDP-N-acetyl-alpha-D-glucosamine => UDP-3-O-(3-hydroxytetradecanoyl)-N-acetylglucosamine. (3R)-3-Hydroxytetradecanoyl-[acyl-carrier protein] + UDP-N-acetyl-alpha-D-glucosamine <=> Acyl-carrier protein + UDP-3-O-(3-hydroxytetradecanoyl)-N-acetylglucosamine (R04567, EC 2.3.1.129). Catalysed by UDP-N-acetylglucosamine acyltransferase: lpxA (MYF79_06400).
(2) UDP-3-O-(3-hydroxytetradecanoyl)-N-acetylglucosamine => UDP-3-O-(3-hydroxytetradecanoyl)-D-glucosamine. UDP-3-O-(3-hydroxytetradecanoyl)-N-acetylglucosamine + H2O <=> UDP-3-O-(3-hydroxytetradecanoyl)-D-glucosamine + Acetate (R04587, EC 3.5.1.108). Catalysed by UDP-3-O-[3-hydroxymyristoyl] N-acetylglucosamine deacetylase / 3-hydroxyacyl-[acyl-carrier-protein] dehydratase: MYF79_06405.
(3) UDP-3-O-(3-hydroxytetradecanoyl)-D-glucosamine => UDP-2,3-bis(3-hydroxytetradecanoyl)glucosamine. UDP-3-O-(3-hydroxytetradecanoyl)-D-glucosamine + (3R)-3-Hydroxytetradecanoyl-[acyl-carrier protein] <=> UDP-2,3-bis(3-hydroxytetradecanoyl)glucosamine + Acyl-carrier protein (R04550, EC 2.3.1.191). Catalysed by UDP-3-O-[3-hydroxymyristoyl] glucosamine N-acyltransferase: MYF79_03450, lpxD (MYF79_06410).
(4) UDP-2,3-bis(3-hydroxytetradecanoyl)glucosamine => Lipid X. UDP-2,3-bis(3-hydroxytetradecanoyl)glucosamine + H2O <=> UMP + Lipid X (R04549, EC 3.6.1.54). Catalysed by UDP-2,3-diacylglucosamine hydrolase: MYF79_02390.
(5) UDP-2,3-bis(3-hydroxytetradecanoyl)glucosamine + Lipid X => Lipid A disaccharide. UDP-2,3-bis(3-hydroxytetradecanoyl)glucosamine + Lipid X <=> UDP + Lipid A disaccharide (R04606, EC 2.4.1.182). Catalysed by lipid-A-disaccharide synthase: lpxB (MYF79_30955).
(6) Lipid A disaccharide => 2,3,2'3'-Tetrakis(3-hydroxytetradecanoyl)-D-glucosaminyl-1,6-beta-D-glucosamine 1,4'-bisphosphate. ATP + Lipid A disaccharide <=> ADP + 2,3,2'3'-Tetrakis(3-hydroxytetradecanoyl)-D-glucosaminyl-1,6-beta-D-glucosamine 1,4'-bisphosphate (R04657, EC 2.7.1.130). Catalysed by tetraacyldisaccharide 4'-kinase: lpxK (MYF79_19525).
(7) 2,3,2'3'-Tetrakis(3-hydroxytetradecanoyl)-D-glucosaminyl-1,6-beta-D-glucosamine 1,4'-bisphosphate => 3-Deoxy-D-manno-octulosonyl-lipid IV(A). 2,3,2'3'-Tetrakis(3-hydroxytetradecanoyl)-D-glucosaminyl-1,6-beta-D-glucosamine 1,4'-bisphosphate + CMP-3-deoxy-D-manno-octulosonate <=> 3-Deoxy-D-manno-octulosonyl-lipid IV(A) + CMP (R04658, EC 2.4.99.12). Catalysed by 3-deoxy-D-manno-octulosonic-acid transferase: MYF79_07615.
(8) 3-Deoxy-D-manno-octulosonyl-lipid IV(A) => KDO2-lipid IVA. 3-Deoxy-D-manno-octulosonyl-lipid IV(A) + CMP-3-deoxy-D-manno-octulosonate <=> KDO2-lipid IVA + CMP (R05074, EC 2.4.99.13). Catalysed by 3-deoxy-D-manno-octulosonic-acid transferase: MYF79_07615.
(9) KDO2-lipid IVA => Lauroyl-KDO2-lipid IV(A). Dodecanoyl-[acyl-carrier protein] + KDO2-lipid IVA <=> Lauroyl-KDO2-lipid IV(A) + Acyl-carrier protein (R05146, EC 2.3.1.241). Catalysed by Kdo2-lipid IVA lauroyltransferase/acyltransferase: MYF79_15540, MYF79_04740, MYF79_12785.
(10) Lauroyl-KDO2-lipid IV(A) => KDO2-lipid A. Reaction R05075. No gene is listed for this step.

Further reactions:
  1-Dephospho-KDO2-lipid A => 1-PEtN-KDO2-lipid A. Phosphatidylethanolamine + 1-Dephospho-KDO2-lipid A <=> Diacylglycerol + 1-PEtN-KDO2-lipid A (R12202, EC 2.7.8.43). Catalysed by lipid A ethanolaminephosphotransferase: eptA (MYF79_20370).
  KDO2-lipid A => KDO2-lipid A 1-(2-aminoethyl diphosphate). Phosphatidylethanolamine + KDO2-lipid A <=> Diacylglycerol + KDO2-lipid A 1-(2-aminoethyl diphosphate) (R11555, EC 2.7.8.43). Catalysed by lipid A ethanolaminephosphotransferase: eptA.
  KDO2-lipid A 1-(2-aminoethyl diphosphate) => KDO2-lipid A 1,4'-bis(2-aminoethyl diphosphate). Phosphatidylethanolamine + KDO2-lipid A 1-(2-aminoethyl diphosphate) <=> Diacylglycerol + KDO2-lipid A 1,4'-bis(2-aminoethyl diphosphate) (R11557, EC 2.7.8.43). Catalysed by lipid A ethanolaminephosphotransferase: eptA.
  D-Arabinose 5-phosphate => 3-Deoxy-D-manno-octulosonate 8-phosphate. 3-Deoxy-D-manno-octulosonate 8-phosphate + Orthophosphate <=> Phosphoenolpyruvate + D-Arabinose 5-phosphate + H2O (R03254, EC 2.5.1.55). Catalysed by 2-dehydro-3-deoxyphosphooctonate aldolase (KDO 8-P synthase): kdsA (MYF79_10070).
  3-Deoxy-D-manno-octulosonate 8-phosphate => 3-Deoxy-D-manno-octulosonate. 3-Deoxy-D-manno-octulosonate 8-phosphate + H2O <=> 3-Deoxy-D-manno-octulosonate + Orthophosphate (R03350, EC 3.1.3.45). Catalysed by 3-deoxy-D-manno-octulosonate 8-phosphate phosphatase (KDO 8-P phosphatase): MYF79_09735.
  3-Deoxy-D-manno-octulosonate => CMP-3-deoxy-D-manno-octulosonate. CTP + 3-Deoxy-D-manno-octulosonate <=> Diphosphate + CMP-3-deoxy-D-manno-octulosonate (R03351, EC 2.7.7.38). Catalysed by 3-deoxy-manno-octulosonate cytidylyltransferase (CMP-KDO synthetase): kdsB (MYF79_04005).
  Sedoheptulose 7-phosphate <=> D-glycero-beta-D-manno-Heptose 7-phosphate (R05645, EC 5.3.1.28). Catalysed by D-sedoheptulose 7-phosphate isomerase: MYF79_22180.
  D-glycero-beta-D-manno-Heptose 7-phosphate => D-glycero-beta-D-manno-Heptose 1,7-bisphosphate. ATP + D-glycero-beta-D-manno-Heptose 7-phosphate <=> ADP + D-glycero-beta-D-manno-Heptose 1,7-bisphosphate (R05646, EC 2.7.1.167). Catalysed by D-beta-D-heptose 7-phosphate kinase / D-beta-D-heptose 1-phosphate adenosyltransferase: rfaE2 (MYF79_14780).
  D-glycero-beta-D-manno-Heptose 1,7-bisphosphate => D-glycero-beta-D-manno-Heptose 1-phosphate. D-glycero-beta-D-manno-Heptose 1,7-bisphosphate + H2O <=> D-glycero-beta-D-manno-Heptose 1-phosphate + Orthophosphate (R05647, EC 3.1.3.82). Catalysed by D-glycero-D-manno-heptose 1,7-bisphosphate phosphatase: MYF79_14775, MYF79_22190.
  D-glycero-beta-D-manno-Heptose 1-phosphate => ADP-D-glycero-beta-D-manno-heptose. ATP + D-glycero-beta-D-manno-Heptose 1-phosphate <=> Diphosphate + ADP-D-glycero-beta-D-manno-heptose (R05644, EC 2.7.7.70). Catalysed by D-beta-D-heptose 7-phosphate kinase / D-beta-D-heptose 1-phosphate adenosyltransferase: rfaE2.
  Sedoheptulose 7-phosphate <=> D-glycero-alpha-D-manno-Heptose 7-phosphate (R09769, EC 5.3.1.28). Catalysed by D-sedoheptulose 7-phosphate isomerase: MYF79_22180.
  D-glycero-alpha-D-manno-Heptose 7-phosphate => D-glycero-alpha-D-manno-Heptose 1,7-bisphosphate. D-glycero-alpha-D-manno-Heptose 7-phosphate + ATP <=> D-glycero-alpha-D-manno-Heptose 1,7-bisphosphate + ADP (R09770, EC 2.7.1.168). Catalysed by D-glycero-alpha-D-manno-heptose-7-phosphate kinase: MYF79_22175.
  D-glycero-alpha-D-manno-Heptose 1,7-bisphosphate => D-glycero-alpha-D-manno-Heptose 1-phosphate. D-glycero-alpha-D-manno-Heptose 1,7-bisphosphate + H2O <=> D-glycero-alpha-D-manno-Heptose 1-phosphate + Orthophosphate (R09771, EC 3.1.3.83). Catalysed by D-glycero-D-manno-heptose 1,7-bisphosphate phosphatase: MYF79_14775, MYF79_22190.
  Octadecanoyl-[acyl-carrier protein] + H. pylori KDO2-lipid IVA <=> Stearoyl-KDO2-lipid IVA + Acyl-carrier protein (R12193, EC 2.3.1.-). Catalysed by Kdo2-lipid IVA lauroyltransferase/acyltransferase: MYF79_15540, MYF79_04740, MYF79_12785.
  D-Arabinose 5-phosphate <=> D-Ribulose 5-phosphate (R01530, EC 5.3.1.13). Catalysed by arabinose-5-phosphate isomerase: MYF79_03870.
  3-Deoxy-D-manno-octulosonyl-lipid IV(A) + CMP-3-deoxy-D-manno-octulosonate <=> Di[3-deoxy-D-manno-octulosonyl]-lipid IV(A) + CMP (R06285, EC 2.4.99.13). Catalysed by 3-deoxy-D-manno-octulosonic-acid transferase: MYF79_07615.
  D-glycero-alpha-D-manno-Heptose 1-phosphate + GTP <=> GDP-D-glycero-alpha-D-manno-heptose + Diphosphate (R09772, EC 2.7.7.71). Catalysed by D-glycero-alpha-D-manno-heptose 1-phosphate guanylyltransferase: MYF79_22185.
